# Lacticaseibacillus paracasei subsp. tolerans 7112-2

Carbohydrate-active enzymes of this genome, by CAZy family (locus or protein name [GenBank protein]).
Taxonomy ID: 113557
Lineage: cellular organisms; Bacteria; Bacillati; Bacillota; Bacilli; Lactobacillales; Lactobacillaceae; Lacticaseibacillus; Lacticaseibacillus paracasei
Glycoside Hydrolases (GH) in 37 proteins; GlycosylTransferases (GT) in 31 proteins; Polysaccharide Lyases (PL) in 2 proteins; Carbohydrate Esterases (CE) in 3 proteins; Carbohydrate-Binding Modules (CBM) in 4 proteins

GH1 (6): CYL78_00080 (LacG) [AZP97349.1]; CYL78_02935 [AZP97881.1]; CYL78_06835 [AZP98558.1]; CYL78_10300 [AZP99197.1]; CYL78_12205 [AZP99532.1]; CYL78_14710 [AZP99988.1]
GH3 (1): CYL78_04250 [AZP98105.1]
GH4 (1): CYL78_14925 [AZQ00031.1]
GH13 (6): CYL78_11330 [AZP99374.1]; CYL78_02760 [AZQ00276.1]; CYL78_14780 [AZQ00003.1]; CYL78_06205 [AZP98440.1]; CYL78_03850 (TreC) [AZP98033.1]; CYL78_06180 [AZP98436.1]
GH20 (1): CYL78_01885 [AZP97687.1]
GH25 (2): CYL78_01640 [AZP97643.1]; CYL78_06675 [AZP98528.1]
GH25+CBM50 (1): CYL78_02675 [AZP97832.1]
GH29 (3): CYL78_15255 [AZQ00089.1]; CYL78_10500 [AZP99232.1]; CYL78_14680 [AZP99982.1]
GH31 (1): CYL78_02750 [AZP97847.1]
GH32 (1): CYL78_11780 [AZP99454.1]
GH35 (1): CYL78_01910 [AZP97692.1]
GH36 (2): CYL78_06500 [AZP98497.1]; CYL78_11655 [AZP99432.1]
GH38 (1): CYL78_14725 [AZP99991.1]
GH65 (1): CYL78_06190 [AZP98438.1]
GH73 (2): CYL78_06910 [AZQ00302.1]; CYL78_00285 [AZP97386.1]
GH88 (1): CYL78_14850 [AZQ00016.1]
GH125 (1): CYL78_14720 [AZP99990.1]
GH170 (2): CYL78_15690 [AZQ00167.1]; CYL78_11625 [AZP99426.1]
GHnc (1): CYL78_03375 [AZP97959.1]
GT2 (13): CYL78_01710 [AZP97657.1]; CYL78_00065 (fragment) [AZP97346.1]; CYL78_11465 [AZP99395.1]; CYL78_14900 [AZQ00026.1]; CYL78_01620 [AZP97639.1]; CYL78_04050 [AZQ00284.1]; CYL78_01650 [AZP97645.1]; CYL78_06870 [AZP98565.1]; CYL78_11485 [AZP99399.1]; CYL78_01630 [AZP97641.1]; CYL78_04295 [AZP98114.1]; CYL78_06765 [AZP98544.1]; CYL78_01625 [AZP97640.1]
GT4 (8): CYL78_06995 [AZP98586.1]; CYL78_05495 [AZP98305.1]; CYL78_11490 [AZP99400.1]; CYL78_05090 [AZP98233.1]; CYL78_05500 [AZP98306.1]; CYL78_05095 [AZP98234.1]; CYL78_15900 [AZQ00204.1]; CYL78_11495 [AZP99401.1]
GT5 (1): CYL78_11340 [AZP99376.1]
GT8 (2): CYL78_06485 [AZP98494.1]; CYL78_06490 [AZP98495.1]
GT28 (1): CYL78_07730 (MurG) [AZP98724.1]
GT32 (1): CYL78_01635 [AZP97642.1]
GT35 (1): CYL78_11335 [AZP99375.1]
GT51 (2): CYL78_10025 [AZP99146.1]; CYL78_08770 [AZQ00309.1]
GT119 (2): CYL78_07940 [AZP98763.1]; CYL78_07205 [AZP98623.1]
PL8 (1): CYL78_14940 [AZQ00033.1]
PL12 (1): CYL78_14815 [AZQ00009.1]
CE4 (1): CYL78_11190 [AZP99347.1]
CE9 (2): CYL78_10450 (NagA) [AZP99223.1]; CYL78_01905 (NagA) [AZP97691.1]
CBM34+GH13 (1): CYL78_06185 [AZP98437.1]
CBM48+GH13 (1): CYL78_11355 [AZP99379.1]
CBM50 (1): CYL78_08220 [AZP98813.1]